Nitrogen metabolism in Escherichia coli IMT2125
Subsystem of AGORA2 Escherichia coli IMT2125, a genome-scale metabolic model of Escherichia coli IMT2125, version 2.01. It holds 6 reactions and 3 genes.

reaction | equation | compartment | EC | gene rule | PMID
carbamate hydro-lyase | Cyanate + H2O => Carbamate | cytosol | 4.2.1.104 | BN17_RS19660 | -
carbamate hydro-lyase | Carbamate + 2 H+ <=> CO2 + Ammonium | cytosol | 4.2.1.104 | BN17_RS19660 | -
Cyanate C-N-lyase | Cyanate + H+ + Bicarbonate <=> Carbamate + CO2 | cytosol | - | BN17_RS19660 | -
nitric oxide dioxygenase | NADH + 2 Nitric oxide + 2 O2 => H+ + NAD+ + 2 Nitrate | cytosol | 1.14.12.17 | 562.1188.2646_88.peg | -
nitric oxide dioxygenase | NADPH + 2 Nitric oxide + 2 O2 => H+ + NADP+ + 2 Nitrate | cytosol | 1.14.12.17 | 562.1188.2646_88.peg | -
Ureidoglycolate hydrolase | H2O + 2 H+ + (-)-Ureidoglycolate => CO2 + glyoxylate + 2 Ammonium | cytosol | 3.5.3.19 | BN17_RS18935 | -